Organism: Candidatus Ruthia magnifica Cm Calyptogena magnifica, genome GCF_000015105.1 (Gammaproteobacteria); 6 of 8 orthologous groups of one pathway present.

- UbiE, Ubiquinone/menaquinone biosynthesis C-methylase UbiE/MenG (COG2226): RMAG_RS01330 (WP_011737664.1, 262 aa), RMAG_RS05320 (WP_011738393.1, 246 aa)
- BioF, 7-keto-8-aminopelargonate synthetase (COG0156; EC 2.3.1.47): RMAG_RS04150 (WP_011738177.1, 379 aa)
- BioA, Adenosylmethionine-8-amino-7-oxononanoate aminotransferase (COG0161; EC 2.6.1.62): RMAG_RS00635 (WP_011737540.1, 412 aa)
- BioD, Dethiobiotin synthetase (COG0132; EC 6.3.3.3): RMAG_RS00045 (WP_011737437.1, 213 aa)
- BioB, Biotin synthase (COG0502; EC 2.8.1.6): RMAG_RS02500 (WP_011737879.1, 322 aa)
- BirA2, Biotin-protein ligase (COG0340; EC 6.3.4.15): RMAG_RS04870 (WP_011738313.1, 250 aa)
Not found in this genome: CypX (COG2124), BioW (COG1424)

Pathway or system: Biotin biosynthesis.
